# Protein biosynthesis > ribosome biogenesis > large ribosomal subunit (LSU) > LSU proteome > component RPL14

Organism: Carica papaya
Source: MapMan bin assignment (PLAZA 5.0)

Genes assigned to this bin (2):
- Cpa.g.sc165.27
- Cpa.g.sc380.4

Identifier: 17.1.2.1.15
Parent bin: Protein biosynthesis > ribosome biogenesis > large ribosomal subunit (LSU) > LSU proteome
